A KEGG organism pathway
Organism: Pengzhenrongella phosphoraccumulans (Prokaryotes > Bacteria > Actinomycetota > Pengzhenrongella)
The steps and any description are KEGG's general ones. This genome's genes are matched to them by orthology.

Reaction sequence 1:
(1) Pyruvate => (S)-2-Acetolactate. (S)-2-Acetolactate + CO2 <=> 2 Pyruvate (R00226, EC 2.2.1.6). Catalysed by acetolactate synthase I/II/III large subunit: VTA80_04105; acetolactate synthase I/III small subunit: ilvN (VTA80_04100).
(2) (S)-2-Acetolactate <=> 3-Hydroxy-3-methyl-2-oxobutanoic acid (R05071, EC 1.1.1.86). Catalysed by ketol-acid reductoisomerase: ilvC (VTA80_04095).
(3) 3-Hydroxy-3-methyl-2-oxobutanoic acid <=> (R)-2,3-Dihydroxy-3-methylbutanoate. (R)-2,3-Dihydroxy-3-methylbutanoate + NADP+ <=> 3-Hydroxy-3-methyl-2-oxobutanoic acid + NADPH + H+ (R04440, EC 1.1.1.86). Catalysed by ketol-acid reductoisomerase: ilvC.
Alternative to steps 2-3: (S)-2-Acetolactate => (R)-2,3-Dihydroxy-3-methylbutanoate. (R)-2,3-Dihydroxy-3-methylbutanoate + NADP+ <=> (S)-2-Acetolactate + NADPH + H+ (R04439, EC 1.1.1.86). Catalysed by ketol-acid reductoisomerase: ilvC.
(4) (R)-2,3-Dihydroxy-3-methylbutanoate => 3-Methyl-2-oxobutanoic acid. (R)-2,3-Dihydroxy-3-methylbutanoate <=> 3-Methyl-2-oxobutanoic acid + H2O (R04441, EC 4.2.1.9). Catalysed by dihydroxy-acid dehydratase: ilvD (VTA80_01465), ilvD (VTA80_04125).
(5) 3-Methyl-2-oxobutanoic acid => L-Valine. L-Valine + 2-Oxoglutarate <=> 3-Methyl-2-oxobutanoic acid + L-Glutamate (R01214, EC 2.6.1.42). Catalysed by branched-chain amino acid aminotransferase: VTA80_04050, VTA80_19900.
(6) New starting compound: 2-Oxobutanoate => (S)-2-Aceto-2-hydroxybutanoate. Pyruvate + 2-Oxobutanoate <=> (S)-2-Aceto-2-hydroxybutanoate + CO2 (R08648, EC 2.2.1.6). Catalysed by acetolactate synthase I/II/III large subunit: VTA80_04105; acetolactate synthase I/III small subunit: ilvN.
(7) (S)-2-Aceto-2-hydroxybutanoate <=> (R)-3-Hydroxy-3-methyl-2-oxopentanoate (R05069, EC 1.1.1.86). Catalysed by ketol-acid reductoisomerase: ilvC.
(8) (R)-3-Hydroxy-3-methyl-2-oxopentanoate <=> (R)-2,3-Dihydroxy-3-methylpentanoate. (R)-2,3-Dihydroxy-3-methylpentanoate + NADP+ <=> (R)-3-Hydroxy-3-methyl-2-oxopentanoate + NADPH + H+ (R05068, EC 1.1.1.86). Catalysed by ketol-acid reductoisomerase: ilvC.
(9) (R)-2,3-Dihydroxy-3-methylpentanoate => (S)-3-Methyl-2-oxopentanoic acid. (R)-2,3-Dihydroxy-3-methylpentanoate <=> (S)-3-Methyl-2-oxopentanoic acid + H2O (R05070, EC 4.2.1.9). Catalysed by dihydroxy-acid dehydratase: ilvD.
(10) (S)-3-Methyl-2-oxopentanoic acid => L-Isoleucine. L-Isoleucine + 2-Oxoglutarate <=> (S)-3-Methyl-2-oxopentanoic acid + L-Glutamate (R02199, EC 2.6.1.42). Catalysed by branched-chain amino acid aminotransferase: VTA80_04050, VTA80_19900.

Reaction sequence 2:
(1) 3-Methyl-2-oxobutanoic acid + Acetyl-CoA => alpha-Isopropylmalate. alpha-Isopropylmalate + CoA <=> Acetyl-CoA + 3-Methyl-2-oxobutanoic acid + H2O (R01213, EC 2.3.3.13). Catalysed by 2-isopropylmalate synthase: leuA (VTA80_03500), cimA (VTA80_04015).
(2) alpha-Isopropylmalate <=> (2R,3S)-3-Isopropylmalate. alpha-Isopropylmalate <=> 2-Isopropylmaleate + H2O (R03968, EC 4.2.1.33). Catalysed by 3-isopropylmalate/(R)-2-methylmalate dehydratase large subunit: leuC (VTA80_03900); 3-isopropylmalate/(R)-2-methylmalate dehydratase small subunit: leuD (VTA80_03895). Then: (2R,3S)-3-Isopropylmalate <=> 2-Isopropylmaleate + H2O (R04001, EC 4.2.1.33). Catalysed by 3-isopropylmalate/(R)-2-methylmalate dehydratase large subunit: leuC; 3-isopropylmalate/(R)-2-methylmalate dehydratase small subunit: leuD.
(3) (2R,3S)-3-Isopropylmalate => 4-Methyl-2-oxopentanoate. (2R,3S)-3-Isopropylmalate + NAD+ <=> (2S)-2-Isopropyl-3-oxosuccinate + NADH + H+ (R04426, EC 1.1.1.85). Catalysed by 3-isopropylmalate dehydrogenase: VTA80_04055. Then: 4-Methyl-2-oxopentanoate + CO2 <=> (2S)-2-Isopropyl-3-oxosuccinate (R01652). Non-enzymatic.

Reaction sequence 3 (genes listed for only part of it):
(1) Pyruvate => (R)-2-Methylmalate. Reaction R07399. No gene is listed for this step.
(2) (R)-2-Methylmalate => 2-Methylmaleate. (R)-2-Methylmalate <=> 2-Methylmaleate + H2O (R03896, EC 4.2.1.35). Catalysed by 3-isopropylmalate/(R)-2-methylmalate dehydratase large subunit: leuC; 3-isopropylmalate/(R)-2-methylmalate dehydratase small subunit: leuD.
(3) 2-Methylmaleate => D-erythro-3-Methylmalate. 2-Methylmaleate + H2O <=> D-erythro-3-Methylmalate (R03898, EC 4.2.1.35). Catalysed by 3-isopropylmalate/(R)-2-methylmalate dehydratase large subunit: leuC; 3-isopropylmalate/(R)-2-methylmalate dehydratase small subunit: leuD.
(4) D-erythro-3-Methylmalate => 2-Oxobutanoate. 2-Oxobutanoate + CO2 + NADH + H+ <=> D-erythro-3-Methylmalate + NAD+ (R00994, EC 1.1.1.85). Catalysed by 3-isopropylmalate dehydrogenase: VTA80_04055.

Further reactions:
L-Threonine => 2-Oxobutanoate. L-Threonine <=> 2-Oxobutanoate + Ammonia (R00996, EC 4.3.1.19). Catalysed by threonine dehydratase: ilvA (VTA80_05360).
L-Leucine <=> 4-Methyl-2-oxopentanoate. L-Leucine + 2-Oxoglutarate <=> 4-Methyl-2-oxopentanoate + L-Glutamate (R01090, EC 2.6.1.42). Catalysed by branched-chain amino acid aminotransferase: VTA80_04050, VTA80_19900.

Other genes on the map:
VTA80_21990

This pathway is Valine, leucine and isoleucine biosynthesis - Pengzhenrongella phosphoraccumulans.
KEGG pathway pphp00290
Class: Metabolism > Amino acid metabolism

Modules complete in this genome:
Valine/isoleucine biosynthesis, pyruvate => valine / 2-oxobutanoate => isoleucine (M00019)
Isoleucine biosynthesis, threonine => 2-oxobutanoate => isoleucine (M00570)
Leucine biosynthesis, 2-oxoisovalerate => 2-oxoisocaproate (M00432)
